Transport, Outer Membrane Porin in Nocardiopsis listeri NBRC 13360
Subsystem of EMBL GEMs Nocardiopsis listeri NBRC 13360, a genome-scale metabolic model of Nocardiopsis listeri NBRC 13360. It holds 66 reactions and 3 genes.
The model file names no subsystems; reactions are grouped by the subsystem or pathway that their identifiers have in BiGG, VMH, KEGG or MetaCyc, so a group may be only a fragment of its pathway.

1. Acetate transport via diffusion (extracellular to periplasm)
   Acetate [extracellular space] ⇌ Acetate [periplasm]
   Genes: WP_084392201.1

2. Adenine transport via diffusion (extracellular to periplasm)
   Adenine [extracellular space] ⇌ Adenine [periplasm]

3. Arsenite transport via diffusion (extracellular to periplasm)
   Arsenite [extracellular space] ⇌ Arsenite [periplasm]

4. L-aspartate transport via diffusion (extracellular to periplasm)
   L-Aspartate [extracellular space] ⇌ L-Aspartate [periplasm]

5. Butanesulfonate transport via diffusion (extracellular to periplasm)
   Butanesulfonate [extracellular space] ⇌ Butanesulfonate [periplasm]
   Genes: WP_084392201.1

6. Butyrate transport via diffusion (extracellular to periplasm)
   Butyrate (n-C4:0) [extracellular space] ⇌ Butyrate (n-C4:0) [periplasm]
   Genes: WP_084392201.1

7. Calcium (Ca+2) transport via diffusion (extracellular to periplasm), EC 3.6.3.8
   Calcium [extracellular space] ⇌ Calcium [periplasm]
   Genes: WP_084392201.1

8. Cadmium (Cd+2) transport via diffusion (extracellular to periplasm)
   Cadmium [extracellular space] ⇌ Cadmium [periplasm]
   Genes: WP_084392201.1

9. Choline transport via diffusion (extracellular to periplasm)
   Choline [extracellular space] ⇌ Choline [periplasm]

10. Citrate transport via diffusion (extracellular to periplasm)
   Citrate [extracellular space] ⇌ Citrate [periplasm]

11. Chloride (Cl-1) transport via diffusion (extracellular to periplasm)
   Chloride [extracellular space] ⇌ Chloride [periplasm]
   Genes: WP_084392201.1

12. CO2 transport via diffusion (extracellular to periplasm)
   CO2 [extracellular space] ⇌ CO2 [periplasm]
   Genes: WP_084392201.1

13. Cobalt (Co+2) transport via diffusion (extracellular to periplasm)
   Co2+ [extracellular space] ⇌ Co2+ [periplasm]
   Genes: WP_084392201.1

14. L-carnitine transport via diffusion (extracellular to periplasm)
   L-Carnitine [extracellular space] ⇌ L-Carnitine [periplasm]

15. Copper (Cu+2) transport via diffusion (extracellular to periplasm)
   Cu2+ [extracellular space] ⇌ Cu2+ [periplasm]
   Genes: WP_084392201.1

16. D-Alanine transport via diffusion (extracellular to periplasm)
   D-Alanine [extracellular space] ⇌ D-Alanine [periplasm]

17. D-arabinose transport via diffusion (extracellular to periplasm)
   D Arabinose [extracellular space] ⇌ D Arabinose [periplasm]
   Genes: WP_067604629.1

18. Decanoate transport via diffusion (extracellular to periplasm)
   Decanoate (n-C10:0) [extracellular space] ⇌ Decanoate (n-C10:0) [periplasm]

19. Ethanesulfonate transport via diffusion (extracellular to periplasm)
   Ethanesulfonate [extracellular space] ⇌ Ethanesulfonate [periplasm]
   Genes: WP_084392201.1

20. Ethanol transport via diffusion (extracellular to periplasm)
   Ethanol [extracellular space] ⇌ Ethanol [periplasm]
   Genes: WP_084392201.1

21. Iron (II) transport via diffusion (extracellular to periplasm)
   Fe2+ [extracellular space] ⇌ Fe2+ [periplasm]
   Genes: WP_084392201.1

22. Iron (III) transport via diffusion (extracellular to periplasm)
   Fe3+ [extracellular space] ⇌ Fe3+ [periplasm]
   Genes: WP_084392201.1

23. Formate transport via diffusion (extracellular to periplasm)
   Formate [extracellular space] ⇌ Formate [periplasm]
   Genes: WP_084392201.1

24. D-galacturonate transport via diffusion (extracellular to periplasm)
   D-Galacturonate [extracellular space] ⇌ D-Galacturonate [periplasm]
   Genes: WP_084392201.1

25. Glucose transport via diffusion (extracellular to periplasm)
   D-Glucose [extracellular space] ⇌ D-Glucose [periplasm]

26. D-glucuronat transport via diffusion (extracellular to periplasm)
   D-Glucuronate [extracellular space] ⇌ D-Glucuronate [periplasm]
   Genes: WP_084392201.1

27. Glycine betaine transport via diffusion (extracellular to periplasm)
   Glycine betaine [extracellular space] ⇌ Glycine betaine [periplasm]

28. Glycerol transport via diffusion (extracellular to periplasm)
   Glycerol [extracellular space] ⇌ Glycerol [periplasm]
   Genes: WP_084392201.1

29. H2O transport via diffusion (extracellular to periplasm)
   H2O [extracellular space] ⇌ H2O [periplasm]
   Genes: WP_067607515.1 or WP_084392201.1 (can also be spontaneous)

30. Hydrogen transport via diffusion (extracellular to periplasm)
   H2 [extracellular space] ⇌ H2 [periplasm]
   Genes: WP_084392201.1

31. Mercury (Hg+2) transport via diffusion (extracellular to periplasm)
   Hg2+ [extracellular space] ⇌ Hg2+ [periplasm]

32. Proton transport via diffusion (extracellular to periplasm)
   H+ [extracellular space] ⇌ H+ [periplasm]
   Genes: WP_084392201.1

33. Hypoxanthine transport via diffusion (extracellular to periplasm)
   Hypoxanthine [extracellular space] ⇌ Hypoxanthine [periplasm]
   Genes: WP_084392201.1

34. Citrate transport via diffusion extracellular to periplasm
   Isocitrate [extracellular space] ⇌ Isocitrate [periplasm]

35. L-idonate transport via diffusion (extracellular to periplasm)
   L-Idonate [extracellular space] ⇌ L-Idonate [periplasm]

36. L-isoleucine transport via diffusion (extracellular to periplasm)
   L-Isoleucine [extracellular space] ⇌ L-Isoleucine [periplasm]
   Genes: WP_084392201.1

37. Isethionate transport via diffusion (extracellular to periplasm)
   Isethionic acid [extracellular space] ⇌ Isethionic acid [periplasm]
   Genes: WP_084392201.1

38. Potassium transport via diffusion (extracellular to periplasm)
   Potassium [extracellular space] ⇌ Potassium [periplasm]
   Genes: WP_084392201.1

39. L-leucine transport via diffusion (extracellular to periplasm)
   L-Leucine [extracellular space] ⇌ L-Leucine [periplasm]
   Genes: WP_084392201.1

40. L-lysine transport via diffusion (extracellular to periplasm)
   L-Lysine [extracellular space] ⇌ L-Lysine [periplasm]
   Genes: WP_084392201.1

41. Methanol transport via diffusion (extracellular to periplasm)
   Methanol [extracellular space] ⇌ Methanol [periplasm]
   Genes: WP_084392201.1

42. Magnesium (Mg+2) transport via diffusion (extracellular to periplasm)
   Magnesium [extracellular space] ⇌ Magnesium [periplasm]
   Genes: WP_084392201.1

43. Manganese (Mn+2) transport via diffusion (extracellular to periplasm)
   Mn2+ [extracellular space] ⇌ Mn2+ [periplasm]
   Genes: WP_084392201.1

44. Molybdate transport via diffusion (extracellular to periplasm)
   Molybdate [extracellular space] ⇌ Molybdate [periplasm]
   Genes: WP_084392201.1

45. Methanesulfonate transport via diffusion (extracellular to periplasm)
   Methanesulfonate [extracellular space] ⇌ Methanesulfonate [periplasm]
   Genes: WP_084392201.1

46. Sodium transport via diffusion (extracellular to periplasm)
   Sodium [extracellular space] ⇌ Sodium [periplasm]
   Genes: WP_084392201.1

47. Ammonia transport via diffusion (extracellular to periplasm)
   Ammonium [extracellular space] ⇌ Ammonium [periplasm]
   Genes: WP_084392201.1 (can also be spontaneous)

48. Nickel transport via diffusion (extracellular to periplasm)
   Nickel [extracellular space] ⇌ Nickel [periplasm]
   Genes: WP_084392201.1

49. Nitrite transport via diffusion (extracellular to periplasm)
   Nitrite [extracellular space] ⇌ Nitrite [periplasm]
   Genes: WP_084392201.1

50. Nitrate transport via diffusion (extracellular to periplasm)
   Nitrate [extracellular space] ⇌ Nitrate [periplasm]
   Genes: WP_084392201.1

51. Octanoate transport via diffusion (extracellular to periplasm)
   Octanoate (n-C8:0) [extracellular space] ⇌ Octanoate (n-C8:0) [periplasm]

52. Phosphate transport via diffusion (extracellular to periplasm)
   Phosphate [extracellular space] ⇌ Phosphate [periplasm]
   Genes: WP_084392201.1

53. Propionate transport via diffusion
   Propionate (n-C3:0) [extracellular space] ⇌ Propionate (n-C3:0) [periplasm]
   Genes: WP_084392201.1

54. L-Prolinylglycine transport via diffusion (extracellular to periplasm)
   L-Prolinylglycine [extracellular space] ⇌ L-Prolinylglycine [periplasm]

55. Pyruvate transport via diffusion (extracellular to periplasm)
   Pyruvate [extracellular space] ⇌ Pyruvate [periplasm]
   Genes: WP_084392201.1

56. Raffinose transport transport via diffusion extracellular to periplasm
   Raffinose [extracellular space] ⇌ Raffinose [periplasm]
   Genes: WP_067604629.1

57. Ribose transport via diffusion (extracellular to periplasm)
   D-Ribose [extracellular space] ⇌ D-Ribose [periplasm]

58. L-serine transport via diffusion (extracellular to periplasm)
   L-Serine [extracellular space] ⇌ L-Serine [periplasm]

59. Shikimate transport via diffusion (extracellular to periplasm)
   Shikimate [extracellular space] ⇌ Shikimate [periplasm]

60. Sulfate transport via diffusion (extracellular to periplasm)
   Sulfate [extracellular space] ⇌ Sulfate [periplasm]
   Genes: WP_084392201.1

61. Sulfoaceate transport via diffusion (extracellular to periplasm)
   Sulfoacetate [extracellular space] ⇌ Sulfoacetate [periplasm]
   Genes: WP_084392201.1

62. Taurine transport via diffusion (extracellular to periplasm)
   Taurine [extracellular space] ⇌ Taurine [periplasm]
   Genes: WP_084392201.1

63. L-threonine transport via diffusion (extracellular to periplasm)
   L-Threonine [extracellular space] ⇌ L-Threonine [periplasm]

64. L-valine transport via diffusion (extracellular to periplasm)
   L-Valine [extracellular space] ⇌ L-Valine [periplasm]
   Genes: WP_084392201.1

65. L-xylulose transport via diffusion (extracellular to periplasm)
   L-Xylulose [extracellular space] ⇌ L-Xylulose [periplasm]

66. Zinc (Zn+2) transport via diffusion (extracellular to periplasm)
   Zinc [extracellular space] ⇌ Zinc [periplasm]
   Genes: WP_084392201.1

Genes: WP_084392201.1, WP_067604629.1, WP_067607515.1